# Teichoic acid biosynthesis - Burkholderia ubonensis
KEGG pathway bub00552
Organism: Burkholderia ubonensis (Prokaryotes > Bacteria > Betaproteobacteria > Burkholderia)
The steps and any description are KEGG's general ones. This genome's genes are matched to them by orthology.
Class: Metabolism > Glycan biosynthesis and metabolism

Teichoic acids (TAs) are a class of cell surface glycopolymers found in the cell wall of Gram-positive bacteria. They are anionic polymers consisting of glycerol phosphate (GroP) or ribitol phosphate (RboP) repeat units linked by phosphodiester bonds. There are two types of teichoic acids: wall teichoic acid (WTA), which is attached to peptidoglycan by a disaccharide linkage unit, and lipoteichoic acid (LTA), which is attached to the plasma membrane by the Glc-DAG anchor. The repat units of both WTA and LTA may further be modified by glycosyl residues and/or D-alanine esters, generating structural variations.

## Reactions
di-trans,poly-cis-Undecaprenyl diphosphate => di-trans,poly-cis-Undecaprenyl phosphate. di-trans,poly-cis-Undecaprenyl diphosphate + H2O <=> di-trans,poly-cis-Undecaprenyl phosphate + Orthophosphate (R05627, EC 3.6.1.27). Catalysed by undecaprenyl-diphosphatase: BW23_400, uppP (BW23_810); undecaprenyl-diphosphatase: BW23_4036.
UDP-D-glucose + 1,2-Diacyl-sn-glycerol => beta-Glc-DAG. UDP-D-glucose + 1,2-Diacyl-sn-glycerol <=> UDP + beta-Glc-DAG (R12898, EC 2.4.1.315). Catalysed by processive 1,2-diacylglycerol beta-glucosyltransferase: BW23_3502.
UDP-D-glucose + beta-Glc-DAG => Glc2-DAG. UDP-D-glucose + beta-Glc-DAG <=> UDP + Glc2-DAG (R12899, EC 2.4.1.315). Catalysed by processive 1,2-diacylglycerol beta-glucosyltransferase: BW23_3502.

## Compounds on the reference map, across all species
UDP-N-acetyl-alpha-D-glucosamine; Choline; D-Alanine; CDP-choline; Phosphatidylglycerol; CDP-glycerol; Choline phosphate; 1,2-Diacyl-sn-glycerol; CDP-ribitol; di-trans,poly-cis-Undecaprenyl diphosphate; UDP-2-acetamido-4-dehydro-2,6-dideoxyglucose; di-trans,poly-cis-Undecaprenyl phosphate; N-Acetyl-beta-D-mannosaminyl-(1->4)-N-acetyl-alpha-D-glucosaminyl-diphospho-ditrans,octacis-undecaprenol; UDP-D-glucose; UDP-D-galactose; UDP-N-acetyl-D-glucosamine; UDP-N-acetyl-D-galactosamine; UDP-N-acetyl-D-mannosamine; beta-GlcNAc-P-undecaprenol; N-Acetyl-alpha-D-glucosaminyl-diphospho-ditrans,octacis-undecaprenol; 4-O-[(2R)-1-Glycerophospho]-N-acetyl-beta-D-mannosaminyl-(1->4)-N-acetyl-alpha-D-glucosaminyl-diphospho-ditrans,octacis-undecaprenol; PolyGroP-WTA; alpha-Glycosylated WTA; Und-PP-GlcNAc-ManNAc-GroP-RboP; PolyRboP-WTA; beta-Glycosylated WTA; (Ala)1 (Glc)1 (GlcNAc)1 (Gro)1 (ManNAc)1 (Rib-ol)2 (*)1 (P)3 (PP-Und)1; (GlcNAc)1 (Gro)2 (ManNAc)1 (P)2 (PP-Und)1; (GlcNAc)1 (Gro)2 (ManNAc)1 (Rib-ol)1 (*)1 (P)3 (PP-Und)1; alpha-O-GlcNAcylated WTA; (Ala)1 (GlcNAc)2 (Gro)2 (ManNAc)1 (Rib-ol)1 (*)1 (P)3 (PP-Und)1; beta-O-GlcNAcylated WTA; (Ala)1 (GlcNAc)2 (Gro)2 (ManNAc)1 (Rib-ol)1 (*)1 (P)3 (PP-Und)1; (GlcNAc)2 (Gro)2 (ManNAc)1 (Rib-ol)1 (*)1 (P)3 (PP-Und)1; (Ala)1 (GlcNAc)2 (Gro)2 (ManNAc)1 (Rib-ol)1 (*)1 (P)3 (PP-Und)1; (Ala)1 (Glc)1 (GlcNAc)1 (Gro)2 (ManNAc)1 (*)1 (P)2 (PP-Und)1; beta-Glc-DAG; Glc2-DAG; GroP-Glc2DAG; Polyglycerolphosphate lipoteichoic acid; (DAG)1 (Glc)2 (GlcNAc)1 (Gro)2 (*)1 (P)2; (Ala)1 (DAG)1 (Glc)2 (GlcNAc)1 (Gro)2 (*)1 (P)2; alpha-Glc-DAG; GalGlc-DAG; GroP-Gal-Glc-DAG; Polyglycerolphosphate lipoteichoic acid; Und-P-Gal; (DAG)1 (Gal)2 (Glc)1 (Gro)2 (*)1 (P)2; (Ala)1 (DAG)1 (Gal)2 (Glc)1 (Gro)2 (*)1 (P)2; UDP-AATGal; (FucNAc4N)1 (PP-Und)1; (FucNAc4N)1 (Glc)1 (PP-Und)1; (FucNAc4N)1 (Glc)1 (Rib-ol)1 (P)1 (PP-Und)1; (FucNAc4N)1 (GalNAc)1 (Glc)1 (Rib-ol)1 (P)1 (PP-Und)1; (FucNAc4N)1 (GalNAc)2 (Glc)1 (Rib-ol)1 (P)1 (PP-Und)1; (Cho)1 (FucNAc4N)1 (GalNAc)2 (Glc)1 (Rib-ol)1 (P)2 (PP-Und)1; (Cho)2 (FucNAc4N)1 (GalNAc)2 (Glc)1 (Rib-ol)1 (P)3 (PP-Und)1; (Cho)4 (FucNAc4N)2 (GalNAc)4 (Glc)2 (Rib-ol)2 (*)1 (P)6 (PP-Und)1; (Cho)4 (DAG)1 (FucNAc4N)2 (GalNAc)4 (Glc)3 (Rib-ol)2 (*)1 (P)6

## Related pathways
Glycerolipid metabolism; Terpenoid backbone biosynthesis
